1-deoxy-D-xylulose 5-phosphate biosynthesis in Sphingobium herbicidovorans NBRC 16415

Class: Metabolic intermediate biosynthesis. Proteins placed by automatic annotation (unreviewed entries).

Sub-pathway: 1-deoxy-D-xylulose 5-phosphate from D-glyceraldehyde 3-phosphate and pyruvate
Step 1 of 1: 1-deoxy-D-xylulose-5-phosphate synthase (EC 2.2.1.7). Genes: dxs (BV98_000393, A0A086PFH3)
  D-glyceraldehyde 3-phosphate + pyruvate + H(+) = 1-deoxy-D-xylulose 5-phosphate + CO2 [RHEA:12605]
